Protein lipoylation via exogenous pathway in Pneumocystis wakefieldiae

Class: Protein modification. Proteins placed by automatic annotation (unreviewed entries).

Other members. Genes: MERGE_002320 (A0A899FX55)
